A KEGG organism pathway
Organism: Burkholderia latens (Prokaryotes > Bacteria > Betaproteobacteria > Burkholderia)
The steps and any description are KEGG's general ones. This genome's genes are matched to them by orthology.

Reaction sequence 1:
(1) Pimeloyl-[acyl-carrier protein] => 8-Amino-7-oxononanoate. Pimeloyl-[acyl-carrier protein] + L-Alanine <=> 8-Amino-7-oxononanoate + Acyl-carrier protein + CO2 (R10124, EC 2.3.1.47). Catalysed by 8-amino-7-oxononanoate synthase: WK25_14190.
(2) New starting compound: Pimeloyl-CoA => 8-Amino-7-oxononanoate. Pimeloyl-CoA + L-Alanine <=> 8-Amino-7-oxononanoate + CoA + CO2 (R03210, EC 2.3.1.47). Catalysed by 8-amino-7-oxononanoate synthase: WK25_14190.
(3) 8-Amino-7-oxononanoate => 7,8-Diaminononanoate. S-Adenosyl-L-methionine + 8-Amino-7-oxononanoate <=> S-Adenosyl-4-methylthio-2-oxobutanoate + 7,8-Diaminononanoate (R03231, EC 2.6.1.62). Catalysed by adenosylmethionine---8-amino-7-oxononanoate aminotransferase: WK25_14185.
(4) 7,8-Diaminononanoate => Dethiobiotin. ATP + 7,8-Diaminononanoate + CO2 <=> ADP + Orthophosphate + Dethiobiotin (R03182, EC 6.3.3.3). Catalysed by dethiobiotin synthetase: WK25_14195.
(5) Dethiobiotin => Biotin. Dethiobiotin + Sulfur donor + 2 S-Adenosyl-L-methionine + 2 e- + 2 H+ <=> Biotin + 2 L-Methionine + 2 5'-Deoxyadenosine (R01078, EC 2.8.1.6). Catalysed by biotin synthase: WK25_14200.

Reaction sequence 2 (genes listed for only part of it):
(1) Malonyl-[acyl-carrier protein] => Malonyl-[acp] methyl ester. S-Adenosyl-L-methionine + Malonyl-[acyl-carrier protein] <=> S-Adenosyl-L-homocysteine + Malonyl-[acp] methyl ester (R09543, EC 2.1.1.197). Catalysed by malonyl-CoA O-methyltransferase: WK25_13745.
(2) Malonyl-[acp] methyl ester => 3-Ketoglutaryl-[acp] methyl ester. Malonyl-[acp] methyl ester + Malonyl-[acyl-carrier protein] <=> 3-Ketoglutaryl-[acp] methyl ester + CO2 + Acyl-carrier protein (R10115, EC 2.3.1.179). Catalysed by 3-oxoacyl-[acyl-carrier-protein] synthase II: WK25_05340.
(3) 3-Ketoglutaryl-[acp] methyl ester => 3-Hydroxyglutaryl-[acp] methyl ester. 3-Ketoglutaryl-[acp] methyl ester + NADPH + H+ <=> 3-Hydroxyglutaryl-[acp] methyl ester + NADP+ (R10116, EC 1.1.1.100). Catalysed by 3-oxoacyl-[acyl-carrier protein] reductase: fabG (WK25_05330), WK25_06915, WK25_11195, fabG (WK25_11720), WK25_12040, WK25_18210, WK25_26250.
(4) 3-Hydroxyglutaryl-[acp] methyl ester => Enoylglutaryl-[acp] methyl ester. 3-Hydroxyglutaryl-[acp] methyl ester <=> Enoylglutaryl-[acp] methyl ester + H2O (R10117, EC 4.2.1.59). Catalysed by 3-hydroxyacyl-[acyl-carrier-protein] dehydratase: fabZ (WK25_09675).
(5) Enoylglutaryl-[acp] methyl ester => Glutaryl-[acp] methyl ester. Reaction R10118. No gene is listed for this step.
(6) Glutaryl-[acp] methyl ester => 3-Ketopimeloyl-[acp] methyl ester. Glutaryl-[acp] methyl ester + Malonyl-[acyl-carrier protein] <=> 3-Ketopimeloyl-[acp] methyl ester + CO2 + Acyl-carrier protein (R10119, EC 2.3.1.179). Catalysed by 3-oxoacyl-[acyl-carrier-protein] synthase II: WK25_05340.
(7) 3-Ketopimeloyl-[acp] methyl ester => 3-Hydroxypimeloyl-[acp] methyl ester. 3-Ketopimeloyl-[acp] methyl ester + NADPH + H+ <=> 3-Hydroxypimeloyl-[acp] methyl ester + NADP+ (R10120, EC 1.1.1.100). Catalysed by 3-oxoacyl-[acyl-carrier protein] reductase: fabG, WK25_06915, WK25_11195, WK25_12040, WK25_18210, WK25_26250.
(8) 3-Hydroxypimeloyl-[acp] methyl ester => Enoylpimeloyl-[acp] methyl ester. 3-Hydroxypimeloyl-[acp] methyl ester <=> Enoylpimeloyl-[acp] methyl ester + H2O (R10121, EC 4.2.1.59). Catalysed by 3-hydroxyacyl-[acyl-carrier-protein] dehydratase: fabZ.
(9) Enoylpimeloyl-[acp] methyl ester => Pimeloyl-[acyl-carrier protein] methyl ester. Reaction R10122. No gene is listed for this step.
(10) Pimeloyl-[acyl-carrier protein] methyl ester => Pimeloyl-[acyl-carrier protein]. Reaction R09725. No gene is listed for this step.

Further reactions:
* 8-Amino-7-(carboxyamino)nonanoate => Dethiobiotin. 8-Amino-7-(carboxyamino)nonanoate + ATP <=> Dethiobiotin + ADP + Orthophosphate (R12934, EC 6.3.3.3). Catalysed by dethiobiotin synthetase: WK25_14195.
* Biotin => Biotinyl-5'-AMP. ATP + Biotin <=> Diphosphate + Biotinyl-5'-AMP (R01074, EC 6.3.4.15). Catalysed by BirA family transcriptional regulator, biotin operon repressor / biotin---[acetyl-CoA-carboxylase] ligase: WK25_14030.
* Biotinyl-5'-AMP => Holo-[carboxylase]. Biotinyl-5'-AMP + Apo-[carboxylase] <=> AMP + Holo-[carboxylase] (R05145, EC 6.3.4.15). Catalysed by BirA family transcriptional regulator, biotin operon repressor / biotin---[acetyl-CoA-carboxylase] ligase: WK25_14030.

Name of this pathway: Biotin metabolism - Burkholderia latens
KEGG pathway blat00780
Class: Metabolism > Metabolism of cofactors and vitamins

Modules complete in this genome:
* Biotin biosynthesis, pimeloyl-ACP/CoA => biotin (M00123)
